One subsystem of Chlorella Ohadii GEM (fayazsoleymani/c_ohadii_GEM), a genome-scale metabolic model of Chlorella ohadii: 7 reactions and 14 genes.
The model file names no subsystems; reactions are grouped by the subsystem or pathway that their identifiers have in BiGG, VMH, KEGG or MetaCyc, so a group may be only a fragment of its pathway.

1. tRNAHis guanylyltransferase, EC 2.7.7.79
   GTP + p-his-tRNAS + H2O + ATP -> AMP + 2 diphosphate + pGp-his-tRNAs + H+  (cytoplasm)
   Genes: KAI7835414.1

2. GDP-L-galactose phosphorylase, EC 2.7.7.69
   GDP-beta-L-galactose [cytoplasm] + phosphate [cytoplasm] + 1.81338e-05 prot_KAI7844650.1 [0] -> beta-L-galactose 1-phosphate [cytoplasm] + GDP [cytoplasm] + H+ [cytoplasm]
   Genes: KAI7837290.1

3. sulfate  ABC transporter;sulfate ABC transporter, EC 7.3.2.3
   H2O + ATP -> phosphate + H+ + ADP + sulfate  (cytoplasm)
   Genes: (KAI7838389.1 and KAI7841816.1) or KAI7842666.1

4. ascorbate oxidase, EC 1.10.3.3
   oxygen [cytoplasm] + 4 H+ [cytoplasm] + 4 L-ascorbate [cytoplasm] -> pmet_RXN-3541 [0]
   Genes: KAI7841151.1 or KAI7842552.1

5. L-galactono-1,4-lactone dehydrogenase, EC 1.3.2.3
   2 Cytochromes-C-Oxidized [chloroplast] + L-galactono-1,4-lactone [chloroplast] + 1.4291e-05 prot_KAI7836612.1 [0] -> 2 Cytochromes-C-Reduced [chloroplast] + 3 H+ [chloroplast] + L-ascorbate [chloroplast]
   Genes: KAI7838973.1

6. glyceraldehyde reductase
   CPD0-1551 + NADH-P-OR-NOP + H+ -> glycerol + NAD-P-OR-NOP  (cytoplasm)
   Genes: KAI7845264.1 or KAI7845401.1 or KAI7840058.1 or KAI7845228.1

7. L-galactose-1-phosphate phosphatase;L-galactose 1-phosphate phosphatase_chloroplast, EC 3.1.3.93
   H2O + beta-L-galactose 1-phosphate -> phosphate + L-Galactopyranose  (chloroplast)
   Genes: KAI7843873.1 and KAI7844648.1

Genes: KAI7835414.1, KAI7837290.1, KAI7838389.1, KAI7841816.1, KAI7842666.1, KAI7841151.1, KAI7842552.1, KAI7838973.1, KAI7845264.1, KAI7845401.1, KAI7840058.1, KAI7845228.1, KAI7843873.1, KAI7844648.1

Subsystem: L-ascorbate biosynthesis I (L-galactose pathway)